# RNA processing > RNA modification > mRNA methylation > N6-methyladenosine demethylation > demethylase (ALKBH10)

Organism: Arabidopsis thaliana
Source: MapMan bin assignment (PLAZA 5.0)

Genes assigned to this bin (2):
- AT2G48080 (oxidoreductase, 2OG-Fe(II) oxygenase family protein)
- AT4G02940 (oxidoreductase, 2OG-Fe(II) oxygenase family protein)

Identifier: 16.5.8.3.2
Parent bin: RNA processing > RNA modification > mRNA methylation > N6-methyladenosine demethylation
